L-proline biosynthesis in Xanthomarina gelatinilytica

Class: Amino-acid biosynthesis. Proteins placed by automatic annotation (unreviewed entries).

Other members. Genes: D778_01324 (M7MWP2)
